One subsystem of EMBL GEMs Bartonella clarridgeiae 73, a genome-scale metabolic model of Bartonella clarridgeiae 73: 12 reactions and 8 genes.
The model file names no subsystems; reactions are grouped by the subsystem or pathway that their identifiers have in BiGG, VMH, KEGG or MetaCyc, so a group may be only a fragment of its pathway.

- CoA + S Succinyldihydrolipoamide => Succinyl-CoA + Dihydrolipoamide in the cytosol. Oxoglutarate dehydrogenase (dihydrolipoamide S-succinyltransferase) (EC 2.3.1.61), encoded by WP_013545651.1.
- ATP + CoA + Succinate <=> ADP + Phosphate + Succinyl-CoA in the cytosol. Succinyl-CoA synthetase (ADP-forming) (EC 6.2.1.5), encoded by WP_013545653.1 and WP_013545654.1.
- FADH2 + Fumarate => FAD + Succinate in the cytosol. FRD (EC 1.3.5.1), no gene assigned.
- 2-Demethylmenaquinol 8 + Fumarate => 2-Demethylmenaquinone 8 + Succinate in the cytosol. Fumarate reductase (EC 1.3.99.1), no gene assigned.
- Fumarate + H2O <=> L-Malate in the cytosol. Fumarase (EC 4.2.1.2), encoded by WP_013545447.1.
- L-Malate + NAD+ <=> H+ + NADH + Oxaloacetate in the cytosol. Malate dehydrogenase (EC 1.1.1.37), encoded by WP_013545655.1.
- Acetyl-CoA + H2O + Oxaloacetate => Citrate + CoA + H+ in the cytosol. Citrate synthase (EC 2.3.3.3), encoded by WP_013545180.1.
- Citrate <=> Isocitrate in the cytosol. Aconitase (EC 4.2.1.3), encoded by WP_013544480.1.
- Cis-Aconitate + H2O <=> Isocitrate in the cytosol. Aconitase (half-reaction B, Isocitrate hydro-lyase) (EC 4.2.1.3), encoded by WP_013544480.1.
- Isocitrate + NADP+ <=> 2-Oxoglutarate + CO2 + NADPH in the cytosol. Isocitrate dehydrogenase (NADP) (EC 1.1.1.42), encoded by WP_013544985.1.
- Citrate <=> Cis-Aconitate + H2O in the cytosol. Aconitase (half-reaction A, Citrate hydro-lyase) (EC 4.2.1.3), encoded by WP_013544480.1.
- L-Malate + O2 => Hydrogen peroxide + Oxaloacetate in the cytosol. Malate oxidase (EC 1.1.5.4), no gene assigned.

Subsystem: Citric Acid Cycle